Organism: Rickettsia monacensis. Proteins placed by automatic annotation (unreviewed entries).

Sub-pathway: dUMP from dCTP (dUTP route)
Step 1 of 2: dCTP deaminase (EC 3.5.4.13). Genes: dcd (RMONA_02615, A0A0B7IYA2)
  dCTP + H2O + H(+) = dUTP + NH4(+) [RHEA:22680]
Step 2 of 2: dUTP diphosphatase (EC 3.6.1.23). Genes: dut (RMONA_06310, A0A0B7J0L7)
  dUTP + H2O = dUMP + diphosphate + H(+) [RHEA:10248]

Pathway: dUMP biosynthesis (pyrimidine metabolism) in Rickettsia monacensis.
